Glycerophospholipid metabolism in [Clostridium] innocuum 2959

Class: Membrane lipid metabolism. Proteins placed by automatic annotation (unreviewed entries).

Member: glycerol-3-phosphate dehydrogenase [NAD(P)(+)] (EC 1.1.1.94); glycerol-3-phosphate dehydrogenase (NAD(+)) (EC 1.1.1.8). Genes: gpsA (HMPREF1094_03404, N9WQK3), gpsA (HMPREF1094_00339, N9WW85)
  sn-glycerol 3-phosphate + NAD(+) = dihydroxyacetone phosphate + NADH + H(+) [RHEA:11092]
  sn-glycerol 3-phosphate + NADP(+) = dihydroxyacetone phosphate + NADPH + H(+) [RHEA:11096]
